A KEGG organism pathway
Organism: Galeopterus variegatus (Sunda flying lemur) (Eukaryotes > Animals > Mammals > Dermoptera)
The steps and any description are KEGG's general ones. This genome's genes are matched to them by orthology.

Interactions and regulation (reference wiring, genes placed by orthology)
Key: -> activation, -| inhibition, => induced expression, =| repressed expression, --- binding, -+- dissociation, ..> indirect effect, -/- lost interaction, ... state change.
NGF -> NTRK1; NGFR/103581771 [NGFR] (binding/association)
NTRK1 -> KIDINS220; SH2B2; SH2B1/SH2B3; SHC1 group (SHC1, SHC2, SHC3, SHC4); IRS1 (phosphorylation)
NTRK1 -> FRS2; PLCG1/PLCG2
NTRK1 --- GRB2; ABL1; MATK/ZFR2
FRS2 --- CRKL/CRK
CRKL/CRK --- RAPGEF1/103581226 [RAPGEF1]/103605897 [RAPGEF1]
RAPGEF1/103581226 [RAPGEF1]/103605897 [RAPGEF1] -> RAP1A/RAP1B
RAP1A/RAP1B -> BRAF
BRAF -> MAP2K1/MAP2K2
MAP2K1/MAP2K2 -> MAPK1/MAPK3 (phosphorylation)
MAPK1/MAPK3 -> RPS6KA3 group (RPS6KA3, RPS6KA6, RPS6KA1, 103598337 [RPS6KA]); RPS6KA5 (phosphorylation)
MAPK1/MAPK3 -| HRAS/KRAS/NRAS (phosphorylation)
HRAS/KRAS/NRAS -> RAF1/BRAF; PIK3R3 group (PIK3R3, PIK3R2, PIK3R1, PIK3CD, PIK3CA, PIK3CB)
HRAS/KRAS/NRAS -> MAP3K3 (indirect effect)
HRAS/KRAS/NRAS -> MAPK12 group (MAPK12, MAPK11, MAPK13, MAPK14) (phosphorylation, indirect effect)
MAP3K3 -> 103598824 [MAP2K5] (phosphorylation)
103598824 [MAP2K5] -> MAPK7 (phosphorylation)
MAPK7 -> RPS6KA3 group (phosphorylation)
RPS6KA3 group -> ATF4 (phosphorylation)
RPS6KA3 group -| HRAS/KRAS/NRAS (phosphorylation)
ATF4 => BCL2
RAF1/BRAF -> MAP2K1/MAP2K2 (phosphorylation)
MAPK12 group -> MAPKAPK2 (phosphorylation)
MAPKAPK2 -> ATF4
PIK3R3 group -> AKT3 group (AKT3, AKT1, AKT2, 103605698 [AKT]); PDPK1 via Phosphatidylinositol-3,4,5-trisphosphate
PDPK1 -> AKT3 group
AKT3 group -> NFKBIB/NFKBIA/NFKBIE (phosphorylation, indirect effect)
AKT3 group -| FOXO3; BAD; GSK3B (phosphorylation)
FOXO3 => FASLG
NFKBIB/NFKBIA/NFKBIE -+- NFKB1/RELA
RPS6KA5 -> ATF4 (phosphorylation)
KIDINS220 --- CRKL/CRK
SH2B1/SH2B3 --- GRB2
GRB2 --- SOS2; PTPN11/103588094 [PTPN11]
PTPN11/103588094 [PTPN11] --- PIK3R3 group
SOS2 -> HRAS/KRAS/NRAS
SH2B2 --- GRB2
IRS1 -> PIK3R3 group
SHC1 group --- GAB1; GRB2
GAB1 --- PIK3R3 group
PLCG1/PLCG2 -> PRKCD via Diacylglycerol
PLCG1/PLCG2 -> CALM1 group (CALM1, CALML4, CALM3, CALML6, CALML5, 103601309 [CALM], 103601992 [CALM]) via Calcium cation
CALM1 group -> CAMK2D group (CAMK2D, CAMK2A, CAMK2B, CAMK2G, CAMK4)
CAMK2D group -> ATF4 (indirect effect)
PRKCD -> MAP2K1/MAP2K2
NGFR/103581771 [NGFR] --- ARHGDIA/ARHGDIB/ARHGDIG; PRDM4; MAGED1; TRAF6; ZNF274; RIPK2; IRAK1 group (IRAK1, IRAK3, IRAK4, 103610945 [IRAK2]); SORT1
NGFR/103581771 [NGFR] -| RHOA
NGFR/103581771 [NGFR] -> 103598977 [CDC42]; RAC1; BEX3
NGFR/103581771 [NGFR] -| PIK3R3 group via N-Acylsphingosine
ARHGDIA/ARHGDIB/ARHGDIG -> RHOA
TRAF6 ubiquitinates ZNF274
TRAF6 -> MAPK8 group (MAPK8, MAPK9, 103582610 [JNK], 103603521 [JNK])
MAPK8 group -> JUN; TP53
TP53 -> BAX
BEX3 --- YWHAE
RAC1 -> MAP3K1; MAP3K5
MAP3K5 -> MAP2K7
MAP2K7 -> MAPK8 group
MAP3K1 -> MAP2K7
103598977 [CDC42] -> MAP3K1; MAP3K5
BDNF -> NTRK2; NGFR/103581771 [NGFR] (binding/association)
NTRK2 -> SH2B2; SH2B1/SH2B3; SHC1 group; IRS1 (phosphorylation)
NTRK2 --- GRB2; ABL1; MATK/ZFR2
NTRK2 -> PLCG1/PLCG2
NTF4 -> NTRK2; NGFR/103581771 [NGFR] (binding/association)
NTF3 -> NTRK1; NTRK2; NTRK3; NGFR/103581771 [NGFR] (binding/association)
NTRK3 -> SH2B2; SH2B1/SH2B3; SHC1 group; IRS1 (phosphorylation)
NTRK3 --- GRB2; ABL1; MATK/ZFR2
NTRK3 -> PLCG1/PLCG2
TP73 -| TP53
the complex of IRAK1 group + TRAF6 -> IKBKB (indirect effect)
IKBKB phosphorylates NFKBIB/NFKBIA/NFKBIE

Genes
PIK3CD (103586572): phosphatidylinositol 4,5-bisphosphate 3-kinase catalytic subunit delta isoform isoform X1 [K00922; EC 2.7.1.153]
PIK3CA (103586784): phosphatidylinositol 4,5-bisphosphate 3-kinase catalytic subunit alpha isoform [K00922; EC 2.7.1.153]
PIK3CB (103587883): phosphatidylinositol 4,5-bisphosphate 3-kinase catalytic subunit beta isoform [K00922; EC 2.7.1.153]
PLCG1 (103606318): 1-phosphatidylinositol 4,5-bisphosphate phosphodiesterase gamma-1 isoform X1 [K01116; EC 3.1.4.11]
BAD (103586204): bcl2 antagonist of cell death [K02158]
BAX (103587762): apoptosis regulator BAX isoform X1 [K02159]
BCL2 (103606686): apoptosis regulator Bcl-2 [K02161]
CALM1 (103588449): calmodulin [K02183]
CALML4 (103591330): calmodulin-like protein 4 isoform X1 [K02183]
CALM3 (103592983): LOW QUALITY PROTEIN: calmodulin [K02183]
CALML6 (103599723): LOW QUALITY PROTEIN: calmodulin-like protein 6 [K02183]
103601309: calmodulin-like protein 3 [K02183]
CALML5 (103601310): calmodulin-like protein 5 [K02183]
103601992: calmodulin-like [K02183]
NFKB1 (103597025): nuclear factor NF-kappa-B p105 subunit [K02580]
NFKBIB (103591464): NF-kappa-B inhibitor beta [K02581]
NGF (103591972): beta-nerve growth factor [K02582]
103581771: tumor necrosis factor receptor superfamily member 16 [K02583]
NGFR (103582159): tumor necrosis factor receptor superfamily member 16 [K02583]
PIK3R3 (103585463): LOW QUALITY PROTEIN: phosphatidylinositol 3-kinase regulatory subunit gamma [K02649]
PIK3R2 (103593683): phosphatidylinositol 3-kinase regulatory subunit beta [K02649]
PIK3R1 (103608454): phosphatidylinositol 3-kinase regulatory subunit alpha isoform X1 [K02649]
HRAS (103610513): GTPase HRas isoform X1 [K02833]
GSK3B (103595392): glycogen synthase kinase-3 beta isoform X1 [K03083; EC 2.7.11.26]
SOS2 (103589434): son of sevenless homolog 2 isoform X1 [K03099]
TRAF6 (103601167): TNF receptor-associated factor 6 [K03175; EC 2.3.2.27]
NTRK1 (103588563): high affinity nerve growth factor receptor isoform X1 [K03176; EC 2.7.10.1]
RAP1A (103589910): ras-related protein Rap-1A [K04353]
BDNF (103599960): brain-derived neurotrophic factor isoform X1 [K04355]
NTF3 (103593462): neurotrophin-3 [K04356]
NTRK2 (103592883): BDNF/NT-3 growth factors receptor isoform X1 [K04360; EC 2.7.10.1]
GRB2 (103585172): growth factor receptor-bound protein 2 [K04364]
BRAF (103596180): serine/threonine-protein kinase B-raf isoform X1 [K04365; EC 2.7.11.1]
RAF1 (103590618): RAF proto-oncogene serine/threonine-protein kinase [K04366; EC 2.7.11.1]
MAP2K1 (103596129): dual specificity mitogen-activated protein kinase kinase 1 [K04368; EC 2.7.12.2]
MAP2K2 (103600170): dual specificity mitogen-activated protein kinase kinase 2 isoform X1 [K04369; EC 2.7.12.2]
MAPK1 (103592192): mitogen-activated protein kinase 1 [K04371; EC 2.7.11.24]
MAPK3 (103600324): mitogen-activated protein kinase 3 [K04371; EC 2.7.11.24]
RPS6KA3 (103590810): ribosomal protein S6 kinase alpha-3 [K04373; EC 2.7.11.1]
103598337: ribosomal protein S6 kinase alpha-2 [K04373; EC 2.7.11.1]
RPS6KA6 (103601216): ribosomal protein S6 kinase alpha-6 isoform X1 [K04373; EC 2.7.11.1]
RPS6KA1 (103601761): ribosomal protein S6 kinase alpha-1 [K04373; EC 2.7.11.1]
ATF4 (103599295): cyclic AMP-dependent transcription factor ATF-4 [K04374]
FASLG (103605950): tumor necrosis factor ligand superfamily member 6 [K04389]
RAC1 (103594082): ras-related C3 botulinum toxin substrate 1 [K04392]
103598977: cell division control protein 42 homolog isoform X1 [K04393]
MAP3K1 (103600330): mitogen-activated protein kinase kinase kinase 1 [K04416; EC 2.7.11.25]
MAP3K3 (103589229): mitogen-activated protein kinase kinase kinase 3 [K04421; EC 2.7.11.25]
MAP3K5 (103591967): mitogen-activated protein kinase kinase kinase 5 [K04426; EC 2.7.11.25]
MAP2K7 (103596394): dual specificity mitogen-activated protein kinase kinase 7 isoform X1 [K04431; EC 2.7.12.2]
CRKL (103592708): crk-like protein [K04438]
CRK (103608491): adapter molecule crk isoform X1 [K04438]
103582610: mitogen-activated protein kinase 9-like isoform X1 [K04440; EC 2.7.11.24]
MAPK8 (103585627): mitogen-activated protein kinase 8 [K04440; EC 2.7.11.24]
103603521: mitogen-activated protein kinase 10 [K04440; EC 2.7.11.24]
MAPK9 (103606635): mitogen-activated protein kinase 9 isoform X1 [K04440; EC 2.7.11.24]
MAPK12 (103587477): mitogen-activated protein kinase 12 isoform X1 [K04441; EC 2.7.11.24]
MAPK11 (103587478): mitogen-activated protein kinase 11 isoform X1 [K04441; EC 2.7.11.24]
MAPK13 (103607428): mitogen-activated protein kinase 13 isoform X1 [K04441; EC 2.7.11.24]
MAPK14 (103607442): mitogen-activated protein kinase 14 isoform X1 [K04441; EC 2.7.11.24]
MAPKAPK2 (103600441): MAP kinase-activated protein kinase 2 [K04443; EC 2.7.11.1]
RPS6KA5 (103588451): ribosomal protein S6 kinase alpha-5 [K04445; EC 2.7.11.1]
JUN (103592390): transcription factor AP-1 [K04448]
TP53 (103591400): cellular tumor antigen p53 [K04451]
AKT3 (103590279): RAC-gamma serine/threonine-protein kinase [K04456; EC 2.7.11.1]
AKT1 (103596384): RAC-alpha serine/threonine-protein kinase [K04456; EC 2.7.11.1]
AKT2 (103598325): RAC-beta serine/threonine-protein kinase isoform X1 [K04456; EC 2.7.11.1]
103605698: RAC-gamma serine/threonine-protein kinase-like [K04456; EC 2.7.11.1]
103598824: dual specificity mitogen-activated protein kinase kinase 5 [K04463; EC 2.7.12.2]
MAPK7 (103598189): mitogen-activated protein kinase 7 isoform X1 [K04464; EC 2.7.11.24]
PSEN1 (103599728): presenilin-1 isoform X1 [K04505; EC 3.4.23.-]
RHOA (103584948): transforming protein RhoA [K04513]
CAMK2D (103583890): calcium/calmodulin-dependent protein kinase type II subunit delta isoform X1 [K04515; EC 2.7.11.17]
CAMK2A (103585039): calcium/calmodulin-dependent protein kinase type II subunit alpha [K04515; EC 2.7.11.17]
CAMK2B (103592962): calcium/calmodulin-dependent protein kinase type II subunit beta isoform X1 [K04515; EC 2.7.11.17]
CAMK2G (103595135): calcium/calmodulin-dependent protein kinase type II subunit gamma [K04515; EC 2.7.11.17]
PSEN2 (103600283): presenilin-2 [K04522; EC 3.4.23.-]
IRAK1 (103595100): interleukin-1 receptor-associated kinase 1 [K04730; EC 2.7.11.1]
103610945: interleukin-1 receptor-associated kinase-like 2 [K04731; EC 2.7.11.1]
IRAK3 (103586534): interleukin-1 receptor-associated kinase 3 [K04732; EC 2.7.11.1]
IRAK4 (103595699): interleukin-1 receptor-associated kinase 4 [K04733; EC 2.7.11.1]
NFKBIA (103591436): LOW QUALITY PROTEIN: NF-kappa-B inhibitor alpha [K04734]
RELA (103595334): transcription factor p65 [K04735]
NTRK3 (103585719): NT-3 growth factor receptor isoform X1 [K05101; EC 2.7.10.1]
PLCG2 (103591521): 1-phosphatidylinositol 4,5-bisphosphate phosphodiesterase gamma-2 [K05859; EC 3.1.4.11]
CAMK4 (103603361): calcium/calmodulin-dependent protein kinase type IV [K05869; EC 2.7.11.17]
NFKBIE (103590415): NF-kappa-B inhibitor epsilon [K05872]
PRKCD (103598537): protein kinase C delta type [K06068; EC 2.7.11.13]
PDPK1 (103585343): 3-phosphoinositide-dependent protein kinase 1 isoform X1 [K06276; EC 2.7.11.1]
103581226: Rap guanine nucleotide exchange factor 1 [K06277]
103605897: Rap guanine nucleotide exchange factor 1 [K06277]
RAPGEF1 (103608102): rap guanine nucleotide exchange factor 1 [K06277]
SHC1 (103608197): SHC-transforming protein 1 isoform X1 [K06279]
ABL1 (103605912): tyrosine-protein kinase ABL1 [K06619; EC 2.7.10.2]
YWHAE (103608509): 14-3-3 protein epsilon [K06630]
SH2B2 (103610441): SH2B adapter protein 2 [K07193]
IKBKB (103589266): inhibitor of nuclear factor kappa-B kinase subunit beta [K07209; EC 2.7.11.10]
103588094: tyrosine-protein phosphatase non-receptor type 11-like [K07293; EC 3.1.3.48]
PTPN11 (103593281): tyrosine-protein phosphatase non-receptor type 11 [K07293; EC 3.1.3.48]
KRAS (103599501): GTPase KRas [K07827]
NRAS (103589329): GTPase NRas [K07828]
RAP1B (103595400): ras-related protein Rap-1b [K07836]
RIPK2 (103603842): receptor-interacting serine/threonine-protein kinase 2 [K08846; EC 2.7.11.1]
MATK (103598838): LOW QUALITY PROTEIN: megakaryocyte-associated tyrosine-protein kinase [K08888; EC 2.7.10.2]
ZFR2 (103598845): LOW QUALITY PROTEIN: zinc finger RNA-binding protein 2 [K08888; EC 2.7.10.2]
FOXO3 (103597242): forkhead box protein O3 [K09408]
GAB1 (103600981): GRB2-associated-binding protein 1 isoform X1 [K09593]
TP73 (103591979): tumor protein p73 [K10148]
SORT1 (103585495): sortilin [K12388]
NTF4 (103587766): neurotrophin-4 [K12457]
ZNF274 (103590080): zinc finger protein 274 [K12458]
SH2B1 (103595594): SH2B adaptor protein 1/3 [K12459]
SH2B3 (103610397): SH2B adaptor protein 1/3 [K12459]
KIDINS220 (103609159): ankyrin repeat-rich membrane spanning protein [K12460]
FRS2 (103592486): fibroblast growth factor receptor substrate 2 [K12461]
ARHGDIA (103593333): rho GDP-dissociation inhibitor 1 [K12462]
ARHGDIB (103598385): rho GDP-dissociation inhibitor 2 [K12462]
ARHGDIG (103604800): rho GDP-dissociation inhibitor 3 [K12462]
PRDM4 (103602178): PR domain zinc finger protein 4 [K12463; EC 2.1.1.-]
MAGED1 (103599702): melanoma-associated antigen D1 [K12464]
BEX3 (103596415): protein BEX3 [K12465]
IRS1 (103586161): insulin receptor substrate 1 [K16172]
SHC2 (103600233): SHC-transforming protein 2 [K17447]
SHC3 (103608083): SHC-transforming protein 3 [K17448]
SHC4 (103587215): SHC-transforming protein 4 [K17449]

This pathway is Neurotrophin signaling pathway - Galeopterus variegatus (Sunda flying lemur).
KEGG pathway gvr04722
Class: Organismal Systems > Nervous system
